Methane metabolism - Mycolicibacterium monacense
KEGG pathway mmon00680
Organism: Mycolicibacterium monacense (Prokaryotes > Bacteria > Actinomycetota > Mycolicibacterium)
The steps and any description are KEGG's general ones. This genome's genes are matched to them by orthology.
Class: Metabolism > Energy metabolism

Methane is metabolized principally by methanotrophs and methanogens in the global carbon cycle. Methanotrophs consume methane as the only source of carbon, while methanogens produce methane as a metabolic byproduct. Methylotrophs, which are microorganisms that can obtain energy for growth by oxidizing one-carbon compounds, such as methanol and methane, are situated between methanotrophs and methanogens. Methanogens can obtain energy for growth by converting a limited number of substrates to methane under anaerobic conditions. Three types of methanogenic pathways are known: CO2 to methane, methanol to methane, and acetate to methane. Methanogens use 2-mercaptoethanesulfonate (CoM; coenzyme M) as the terminal methyl carrier in methanogenesis and have four enzymes for CoM biosynthesis. Coenzyme B-Coenzyme M heterodisulfide reductase (Hdr), requiring for the final reaction steps of methanogenic pathway, is divided into two types: cytoplasmic HdrABC in most methanogens and membrane-bound HdrED in Methanosarcina species. In methanotrophs and methyltrophs methane is oxidized to form formaldehyde, which is at the diverging point for further oxidation to CO2 for energy source and assimilation for biosynthesis. There are three pathways that convert formaldehyde to C2 or C3 compounds: serine pathway, ribulose monophosphate pathway, and xylulose monophosphate pathway. The first two pathways are found in prokaryotes and the third is found in yeast. As a special case of methylotrophs, various amines can be used as carbon sources in trimethylamine metabolism.

Formaldehyde assimilation, ribulose monophosphate pathway (module M00345, partly present):
1) D-Ribulose 5-phosphate + Formaldehyde => D-arabino-Hex-3-ulose 6-phosphate. Reaction R05338. No gene is listed for this step.
2) D-arabino-Hex-3-ulose 6-phosphate => D-Fructose 6-phosphate. Reaction R05339. No gene is listed for this step.
3) D-Fructose 6-phosphate => D-Fructose 1,6-bisphosphate. ATP + D-Fructose 6-phosphate <=> ADP + D-Fructose 1,6-bisphosphate (R00756, EC 2.7.1.11). Catalysed by 6-phosphofructokinase 2: EWR22_17650; ATP-dependent phosphofructokinase / diphosphate-dependent phosphofructokinase: EWR22_09600.
4) D-Fructose 1,6-bisphosphate <=> D-Glyceraldehyde 3-phosphate. D-Fructose 1,6-bisphosphate <=> Glycerone phosphate + D-Glyceraldehyde 3-phosphate (R01068, EC 4.1.2.13). Catalysed by fructose-bisphosphate aldolase, class I: EWR22_14375; fructose-bisphosphate aldolase, class II: fbaA (EWR22_02675).

Further reactions:
* Glycine => L-Serine. 5,10-Methylenetetrahydrofolate + Glycine + H2O <=> Tetrahydrofolate + L-Serine (R00945, EC 2.1.2.1). Catalysed by glycine hydroxymethyltransferase: EWR22_22365.
* 2-Phospho-D-glycerate <=> Phosphoenolpyruvate. 2-Phospho-D-glycerate <=> Phosphoenolpyruvate + H2O (R00658, EC 4.2.1.11). Catalysed by enolase 1/2/3: EWR22_22885.
* Phosphoenolpyruvate => Oxaloacetate. Orthophosphate + Oxaloacetate <=> H2O + Phosphoenolpyruvate + CO2 (R00345, EC 4.1.1.31). Catalysed by phosphoenolpyruvate carboxylase: EWR22_12255.
* D-Fructose 1,6-bisphosphate => D-Fructose 6-phosphate. D-Fructose 1,6-bisphosphate + H2O <=> D-Fructose 6-phosphate + Orthophosphate (R00762, EC 3.1.3.11). Catalysed by fructose-1,6-bisphosphatase II: glpX (EWR22_22315).
* L-Serine => 5,10-Methylenetetrahydromethanopterin. L-Serine + 5,6,7,8-Tetrahydromethanopterin <=> 5,10-Methylenetetrahydromethanopterin + Glycine + H2O (R09099, EC 2.1.2.1). Catalysed by glycine hydroxymethyltransferase: EWR22_22365.
* Formate => CO2. Formate + NAD+ <=> H+ + CO2 + NADH (R00519, EC 1.17.1.9). Catalysed by formate dehydrogenase major subunit: EWR22_28105, EWR22_28110; formate dehydrogenase iron-sulfur subunit: EWR22_28115.
* S-(Hydroxymethyl)glutathione => S-Formylglutathione. S-(Hydroxymethyl)glutathione + NAD+ <=> S-Formylglutathione + NADH + H+ (R06983, EC 1.1.1.284). Catalysed by S-(hydroxymethyl)glutathione dehydrogenase / alcohol dehydrogenase: EWR22_00785, EWR22_24815.
* Methylamine => N-Methyl-L-glutamate. Methylamine + L-Glutamate <=> Ammonia + N-Methyl-L-glutamate (R01586, EC 2.1.1.21). Catalysed by methylamine---glutamate N-methyltransferase subunit A: EWR22_26430; methylamine---glutamate N-methyltransferase subunit B: EWR22_26435; methylamine---glutamate N-methyltransferase subunit C: EWR22_26440.

Modules complete in this genome:
* Serine biosynthesis, glycerate-3P => serine (M00020)
